UDP-alpha-D-xylose biosynthesis in Terriglobus saanensis SP1PR4

Class: Nucleotide-sugar biosynthesis. Proteins placed by automatic annotation (unreviewed entries).

Other members. Genes: AciPR4_2175 (E8V8J8)
